Cell cycle organisation > DNA replication > elongation > single-stranded-DNA binding RPA complex > component RPA1
Aquilegia oxysepala, MapMan bin assignment (PLAZA 5.0)

Identifier: 13.2.3.5.1
Parent bin: Cell cycle organisation > DNA replication > elongation > single-stranded-DNA binding RPA complex

Genes assigned to this bin (5):
Aqoxy3G02013, Aqoxy3G03684, Aqoxy7G02240, Aqoxy7G04110, Aqoxy7G04112
